Phylloquinone biosynthesis in Pseudanabaena biceps PCC 7429

Class: Cofactor biosynthesis. Proteins placed by automatic annotation (unreviewed entries).

Member: o-succinylbenzoate synthase (EC 4.2.1.113). Genes: menC (Pse7429DRAFT_1100, L8N2F9)
  (1R,6R)-6-hydroxy-2-succinyl-cyclohexa-2,4-diene-1-carboxylate = 2-succinylbenzoate + H2O [RHEA:10196]
Member: o-succinylbenzoate--CoA ligase (EC 6.2.1.26). Genes: menE (Pse7429DRAFT_2394, L8N008)
  2-succinylbenzoate + ATP + CoA = 2-succinylbenzoyl-CoA + AMP + diphosphate [RHEA:17009]
Member: 2-succinyl-5-enolpyruvyl-6-hydroxy-3-cyclohexene-1-carboxylic-acid synthase (EC 2.2.1.9). Genes: menD (Pse7429DRAFT_2601, L8MW50)
  isochorismate + 2-oxoglutarate + H(+) = 5-enolpyruvoyl-6-hydroxy-2-succinyl-cyclohex-3-ene-1-carboxylate + CO2 [RHEA:25593]
Member: 2-succinyl-6-hydroxy-2,4-cyclohexadiene-1-carboxylate synthase (EC 4.2.99.20). Genes: menH (Pse7429DRAFT_4248, L8MRU3)
  5-enolpyruvoyl-6-hydroxy-2-succinyl-cyclohex-3-ene-1-carboxylate = (1R,6R)-6-hydroxy-2-succinyl-cyclohexa-2,4-diene-1-carboxylate + pyruvate [RHEA:25597]
Member: 1,4-dihydroxy-2-naphthoyl-CoA hydrolase (EC 3.1.2.28). Genes: Pse7429DRAFT_1947 (L8N125)
  1,4-dihydroxy-2-naphthoyl-CoA + H2O = 1,4-dihydroxy-2-naphthoate + CoA + H(+) [RHEA:26309]
Member: 1,4-dihydroxy-2-naphthoyl-CoA synthase (EC 4.1.3.36). Genes: menB (Pse7429DRAFT_2589, L8N0B3)
  2-succinylbenzoyl-CoA + H(+) = 1,4-dihydroxy-2-naphthoyl-CoA + H2O [RHEA:26562]
Member: demethylphylloquinol methyltransferase (EC 2.1.1.329). Genes: menG (Pse7429DRAFT_0834, L8N4I3)
  demethylphylloquinol + S-adenosyl-L-methionine = phylloquinol + S-adenosyl-L-homocysteine + H(+) [RHEA:40551]
Member: 2-carboxy-1,4-naphthoquinone phytyltransferase (EC 2.5.1.130). Genes: menA (Pse7429DRAFT_2970, L8MYY0)
  2-carboxy-1,4-naphthoquinone + phytyl diphosphate + H(+) = demethylphylloquinone + CO2 + diphosphate [RHEA:47740]
